Organism: Kitasatospora acidiphila. Proteins placed by automatic annotation (unreviewed entries).

Member: purine-nucleoside phosphorylase (EC 2.4.2.1). Genes: E6W39_36750 (A0A540WCP4)
  a purine D-ribonucleoside + phosphate = a purine nucleobase + alpha-D-ribose 1-phosphate [RHEA:19805]
Member: purine-nucleoside phosphorylase (EC 2.4.2.1). Genes: E6W39_26435 (A0A540W802)
  a purine 2'-deoxy-D-ribonucleoside + phosphate = a purine nucleobase + 2-deoxy-alpha-D-ribose 1-phosphate [RHEA:36431]

Pathway: purine nucleoside salvage (purine metabolism) in Kitasatospora acidiphila.
